Calcium signaling pathway - Malurus melanocephalus (red-backed fairy wren)
KEGG pathway mmea04020
Organism: Malurus melanocephalus (red-backed fairy wren) (Eukaryotes > Animals > Birds > Passeriformes)
The steps and any description are KEGG's general ones. This genome's genes are matched to them by orthology.
Class: Environmental Information Processing > Signal transduction

Interactions and regulation (reference wiring, genes placed by orthology)
  SLC8A3/130588070 [SLC8A]/130583650 [SLC8A] is linked to Sodium cation and Calcium cation (relation type not given).
  Calcium cation is linked to PLCD1/PLCD4/PLCD3 and MCU (relation type not given).
  PLCD1/PLCD4/PLCD3 is linked to ITPR1/ITPR2/ITPR3 via D-myo-Inositol 1,4,5-trisphosphate.
  PLCD1/PLCD4/PLCD3 is linked to PRKCA/PRKCB via Diacylglycerol.
  ITPR1/ITPR2/ITPR3 is linked to Calcium cation (relation type not given).
  PRKCA/PRKCB is linked to Calcium cation (relation type not given).
  CHRM3 group (CHRM3, CHRM5, ADRB1, ADRB3, DRD1, HRH2, HTR4, HTR5A, HTR6, HTR7, ADORA2A, ADORA2B, DRD5, 130585537 [ADRB2], 130589246 [HRH2], 130573797 [HTR5], 130575470 [HTR7], 130582597 [DRD5]) activates GNAS/GNAL.
  GNAS/GNAL activates ADCY1 group (ADCY1, ADCY2, ADCY7, ADCY8, ADCY9, 130586630 [ADCY3]).
  ADCY1 group is linked to PRKACB via 3',5'-Cyclic AMP.
  PRKACB inhibits PLN by phosphorylation.
  PLN inhibits ATP2A2/ATP2A3.
  ATP2A2/ATP2A3 is linked to Calcium cation (relation type not given).
  ATP2B1/ATP2B2 is linked to Calcium cation (relation type not given).
  STIM1/STIM2 activates ORAI1/ORAI2.
  ORAI1/ORAI2 is linked to Calcium cation (relation type not given).
  SLN inhibits ATP2A2/ATP2A3.
  The complex of VDAC1/VDAC2/VDAC3 + PPIF + SLC25A4 group (SLC25A4, SLC25A5, 130577913 [SLC25A4S], 130584080 [SLC25A4S]) is linked to Calcium cation (relation type not given).
  TNNC1/TNNC2 is linked to Calcium cation (relation type not given).
  CACNA1C/CACNA1S/130587072 [CACNA1F] is linked to Calcium cation (relation type not given).
  CACNA1C/CACNA1S/130587072 [CACNA1F] activates RYR2/RYR3.
  RYR2/RYR3 is linked to Calcium cation (relation type not given).
  130578691 [CACNA1E] is linked to Calcium cation (relation type not given).
  CACNA1G/CACNA1H/CACNA1I is linked to Calcium cation (relation type not given).
  CHRNA7 group (CHRNA7, GRIN1, GRIN2A, GRIN2B, GRIN2C, GRIN3A, GRIN3B, P2RX1, P2RX3, P2RX4, P2RX5, P2RX6, 130581158 [CHRNA7], 130581686 [P2RX3]) is linked to Calcium cation (relation type not given).
  PHKG1 group (PHKG1, PHKA2, PHKA1, PHKB) binds CALM1 group (CALM1, CALM2, CALML4, 130588221 [CALM]).
  CALM1 group activates MYLK2/MYLK3/MYLK, PDE1A/PDE1C and ADCY1/ADCY8/130586630 [ADCY3].
  CALM1 group is linked to Calcium cation (relation type not given).
  CALM1 group binds NOS1/NOS2/NOS3.
  PPP3CC group (PPP3CC, PPP3CA, PPP3CB, PPP3R1) binds CALM1 group.
  PPP3CC group activates NFATC1/NFATC2/NFATC3 and TFEB by dephosphorylation.
  CAMK1G group (CAMK1G, CAMK1, CAMK1D, CAMK2D, CAMK2A, CAMK2G, CAMK2B, CAMK4, 130580214 [CAMK4]) binds CALM1 group.
  EGF group (EGF, PDGFA, PDGFB, PDGFD, PDGFC, FGF1, FGF2, FGF7, FGF16, FGF6, FGF18, FGF10, FGF8, FGF3, FGF4, FGF5, FGF20, FGF9, FGF22, FGF19, VEGFA, VEGFD, VEGFC, NGF, HGF, MST1, GDNF, 130581575 [FGF23]) activates EGFR group (EGFR, ERBB2, ERBB4, PDGFRA, PDGFRB, FGFR2, FGFR3, FGFR4, FLT1, FLT4, KDR, NTRK1, NTRK2, NTRK3, MET, MST1R, RET, 130575916 [FLT1]).
  EGFR group activates PLCG1/PLCG2/130584375 [PLCG1].
  PLCG1/PLCG2/130584375 [PLCG1] is linked to ITPR1/ITPR2/ITPR3 via D-myo-Inositol 1,4,5-trisphosphate.
  PLCG1/PLCG2/130584375 [PLCG1] is linked to PRKCA/PRKCB via Diacylglycerol.
  F2R group (F2R, BDKRB1, BDKRB2, CHRM2, CHRM3, ADRA1A, ADRA1B, ADRA1D, HRH1, HTR2C, HTR2A, HTR2B, AGTR1, GRPR, CCKAR, CCKBR, CXCR4, EDNRA, EDNRB, TACR2, TACR3, AVPR1A, AVPR1B, OXTR, LHCGR, PTGER3, PTGFR, TBXA2R, PTAFR, TRHR, CYSLTR1, CYSLTR2, GRM1, GRM5, 130578709 [EDNRB], 130581707 [NTSR1], 130586763 [TACR1]) activates GNA11/130573246 [GNAQ].
  GNA11/130573246 [GNAQ] activates PLCB2/PLCB1/PLCB4.
  PLCB2/PLCB1/PLCB4 is linked to ITPR1/ITPR2/ITPR3 via D-myo-Inositol 1,4,5-trisphosphate.
  PLCB2/PLCB1/PLCB4 is linked to PRKCA/PRKCB via Diacylglycerol.
  PLCE1 is linked to ITPR1/ITPR2/ITPR3 via D-myo-Inositol 1,4,5-trisphosphate.
  PLCE1 is linked to PRKCA/PRKCB via Diacylglycerol.
  PLCE1 is linked to 3',5'-Cyclic AMP (relation type not given).
  PLCZ1 is linked to ITPR1/ITPR2/ITPR3 via D-myo-Inositol 1,4,5-trisphosphate.
  PLCZ1 is linked to PRKCA/PRKCB via Diacylglycerol.
  CASQ2 binds the complex of TRDN + ASPH + RYR2/RYR3.
  130578393 [CD38] is linked to RYR2/RYR3 via Cyclic ADP-ribose.
  130578393 [CD38] is linked to ATP and NADH (relation type not given).
  130578393 [CD38] is linked to TPCN1/TPCN2 via Nicotinic acid adenine dinucleotide phosphate.
  TPCN1/TPCN2 is linked to Calcium cation (relation type not given).
  SPHK1 is linked to Sphingosine 1-phosphate (relation type not given).
  1-Phosphatidyl-1D-myo-inositol 3,5-bisphosphate is linked to TPCN1/TPCN2 and MCOLN2/MCOLN3 (relation type not given).
  MCOLN2/MCOLN3 is linked to Calcium cation (relation type not given).
  ITPKA/ITPKB is linked to Calcium cation (relation type not given).

Genes
  130588070: sodium/calcium exchanger 2-like [K05849]
  130583650: sodium/calcium exchanger 1 isoform X1 [K05849]
  SLC8A3 (130574001): sodium/calcium exchanger 3 isoform X1 [K05849]
  ATP2B1 (130582444): plasma membrane calcium-transporting ATPase 1 [K05850; EC 7.2.2.10]
  ATP2B2 (130583668): plasma membrane calcium-transporting ATPase 2 isoform X1 [K05850; EC 7.2.2.10]
  CHRM3 (130572334): muscarinic acetylcholine receptor M3 [K04131]
  CHRM5 (130578761): muscarinic acetylcholine receptor M5 [K04133]
  ADORA2A (130578040): adenosine receptor A2a [K04266]
  ADORA2B (130576951): adenosine receptor A2b [K04267]
  ADRB1 (130575972): beta-1 adrenergic receptor [K04141]
  130585537: beta-2 adrenergic receptor-like [K04142]
  ADRB3 (130586471): beta-3 adrenergic receptor [K04143]
  DRD1 (130580814): D(1A) dopamine receptor [K04144]
  130582597: D(1)-like dopamine receptor [K05840]
  DRD5 (130577874): D(1B) dopamine receptor [K05840]
  HRH2 (130580805): histamine H2 receptor [K04150]
  130589246: octopamine receptor-like [K04150]
  HTR4 (130583530): 5-hydroxytryptamine receptor 4 [K04160]
  HTR5A (130576416): 5-hydroxytryptamine receptor 5A [K04161]
  130573797: 5-hydroxytryptamine receptor 5A-like [K04161]
  HTR6 (130584768): LOW QUALITY PROTEIN: 5-hydroxytryptamine receptor 6 [K04162]
  130575470: 5-hydroxytryptamine receptor 7-like [K04163]
  HTR7 (130576354): 5-hydroxytryptamine receptor 7 isoform X1 [K04163]
  GNAS (130580557): guanine nucleotide-binding protein G(s) subunit alpha [K04632]
  GNAL (130575196): guanine nucleotide-binding protein G(olf) subunit alpha isoform X1 [K04633]
  ADCY1 (130574316): adenylate cyclase type 1 [K08041; EC 4.6.1.1]
  ADCY2 (130576265): adenylate cyclase type 2 [K08042; EC 4.6.1.1]
  130586630: adenylate cyclase type 3-like [K08043; EC 4.6.1.1]
  ADCY7 (130579119): adenylate cyclase type 7 [K08047; EC 4.6.1.1]
  ADCY8 (130574389): adenylate cyclase type 8 [K08048; EC 4.6.1.1]
  ADCY9 (130577218): adenylate cyclase type 9 isoform X1 [K08049; EC 4.6.1.1]
  PRKACB (130578641): cAMP-dependent protein kinase catalytic subunit beta isoform X1 [K04345; EC 2.7.11.11]
  PLN (130575226): cardiac phospholamban [K05852]
  SLN (130577252): sarcolipin [K22642]
  ATP2A2 (130580347): sarcoplasmic/endoplasmic reticulum calcium ATPase 2 isoform X1 [K05853; EC 7.2.2.10]
  ATP2A3 (130579016): sarcoplasmic/endoplasmic reticulum calcium ATPase 3 isoform X1 [K05853; EC 7.2.2.10]
  STIM1 (130582724): stromal interaction molecule 1 [K16059]
  STIM2 (130572974): stromal interaction molecule 2 isoform X1 [K18196]
  ORAI1 (130580354): calcium release-activated calcium channel protein 1 [K16056]
  ORAI2 (130577762): protein orai-2 [K16057]
  CACNA1C (130588985): voltage-dependent L-type calcium channel subunit alpha-1C [K04850]
  130587072: voltage-dependent L-type calcium channel subunit alpha-1F-like [K04853]
  CACNA1S (130578832): voltage-dependent L-type calcium channel subunit alpha-1S [K04857]
  130578691: voltage-dependent R-type calcium channel subunit alpha-1E-like [K04852]
  CACNA1G (130581347): voltage-dependent T-type calcium channel subunit alpha-1G [K04854]
  CACNA1H (130584862): voltage-dependent T-type calcium channel subunit alpha-1H [K04855]
  CACNA1I (130587785): voltage-dependent T-type calcium channel subunit alpha-1I isoform X1 [K04856]
  130581158: neuronal acetylcholine receptor subunit alpha-7-like [K04809]
  CHRNA7 (130584517): neuronal acetylcholine receptor subunit alpha-7 [K04809]
  GRIN1 (130581595): glutamate receptor ionotropic, NMDA 1 isoform X1 [K05208]
  GRIN2A (130574204): glutamate receptor ionotropic, NMDA 2A [K05209]
  GRIN2B (130581865): glutamate receptor ionotropic, NMDA 2B [K05210]
  GRIN2C (130584413): LOW QUALITY PROTEIN: glutamate receptor ionotropic, NMDA 2C [K05211]
  GRIN3A (130584606): glutamate receptor ionotropic, NMDA 3A [K05213]
  GRIN3B (130580226): glutamate receptor ionotropic, NMDA 3B [K05214]
  P2RX1 (130579017): P2X purinoceptor 1 [K05215]
  P2RX3 (130581652): P2X purinoceptor 3 [K05217]
  130581686: proteoglycan 3-like [K05217]
  P2RX4 (130580335): P2X purinoceptor 4 [K05218]
  P2RX5 (130576945): P2X purinoceptor 5 [K05219]
  P2RX6 (130582927): P2X purinoceptor 6 [K05221]
  RYR2 (130581398): ryanodine receptor 2 [K04962]
  RYR3 (130578749): ryanodine receptor 3 [K04963]
  TRDN (130572127): LOW QUALITY PROTEIN: triadin [K23449]
  CASQ2 (130579449): calsequestrin-2 [K23445]
  ASPH (130584363): aspartyl/asparaginyl beta-hydroxylase isoform X1 [K00476; EC 1.14.11.16]
  CYSLTR1 (130582821): cysteinyl leukotriene receptor 1 [K04322]
  CYSLTR2 (130574255): cysteinyl leukotriene receptor 2 [K04323]
  CHRM2 (130585981): muscarinic acetylcholine receptor M2 [K04130]
  ADRA1A (130584633): alpha-1A adrenergic receptor [K04135]
  ADRA1B (130583408): alpha-1B adrenergic receptor [K04136]
  ADRA1D (130575423): alpha-1D adrenergic receptor [K04137]
  AGTR1 (130580393): type-1 angiotensin II receptor [K04166]
  EDNRA (130575344): endothelin-1 receptor [K04197]
  130578709: endothelin receptor type B-like [K04198]
  EDNRB (130573790): endothelin receptor type B [K04198]
  F2R (130572260): proteinase-activated receptor 1 [K03914]
  GRM1 (130572359): metabotropic glutamate receptor 1 isoform X1 [K04603]
  GRM5 (130577941): metabotropic glutamate receptor 5 [K04604]
  GRPR (130578778): gastrin-releasing peptide receptor [K04169]
  HRH1 (130586011): histamine H1 receptor [K04149]
  HTR2C (130577353): 5-hydroxytryptamine receptor 2C [K04157]
  HTR2A (130582797): 5-hydroxytryptamine receptor 2A [K04157]
  HTR2B (130574151): 5-hydroxytryptamine receptor 2B [K04157]
  LHCGR (130585341): LOW QUALITY PROTEIN: lutropin-choriogonadotropic hormone receptor [K04248]
  130581707: neurotensin receptor type 1-like [K04211]
  OXTR (130585467): oxytocin receptor [K04229]
  AVPR1A (130579851): vasopressin V1a receptor [K04226]
  AVPR1B (130585758): vasopressin V1b receptor [K04227]
  PTAFR (130581885): platelet-activating factor receptor [K04279]
  PTGER3 (130587102): prostaglandin E2 receptor EP3 subtype [K04260]
  PTGFR (130578726): prostaglandin F2-alpha receptor isoform X1 [K04262]
  BDKRB1 (130576906): B1 bradykinin receptor [K03915]
  BDKRB2 (130576905): B2 bradykinin receptor [K03916]
  130586763: substance-P receptor-like isoform X1 [K04222]
  TACR2 (130578000): substance-K receptor isoform X1 [K04223]
  TACR3 (130581234): neuromedin-K receptor [K04224]
  TBXA2R (130579784): thromboxane A2 receptor [K04264]
  TRHR (130579173): thyrotropin-releasing hormone receptor [K04282]
  CCKAR (130572976): cholecystokinin receptor type A [K04194]
  CCKBR (130582719): gastrin/cholecystokinin type B receptor [K04195]
  CXCR4 (130573817): C-X-C chemokine receptor type 4 [K04189]
  130573246: guanine nucleotide-binding protein G(q) subunit alpha [K04634]
  GNA11 (130580238): guanine nucleotide-binding protein subunit alpha-11 [K04635]
  EGF (130576234): pro-epidermal growth factor [K04357]
  PDGFA (130583111): platelet-derived growth factor subunit A isoform X1 [K04359]
  PDGFB (130587662): platelet-derived growth factor subunit B [K17386]
  PDGFD (130576292): platelet-derived growth factor D isoform X1 [K05450]
  PDGFC (130578882): platelet-derived growth factor C [K05450]
  FGF1 (130583414): fibroblast growth factor 1 [K18496]
  FGF2 (130579961): fibroblast growth factor 2 [K18497]
  FGF7 (130575776): fibroblast growth factor 7 isoform X1 [K04358]
  FGF16 (130575920): fibroblast growth factor 16 [K04358]
  FGF6 (130586349): fibroblast growth factor 6 [K04358]
  FGF18 (130581570): fibroblast growth factor 18 isoform X1 [K04358]
  FGF10 (130576857): fibroblast growth factor 10 [K04358]
  FGF8 (130581871): fibroblast growth factor 8 [K04358]
  FGF3 (130577560): fibroblast growth factor 3 [K04358]
  FGF4 (130577561): fibroblast growth factor 4 [K04358]
  FGF5 (130583244): fibroblast growth factor 5 [K04358]
  FGF20 (130578814): fibroblast growth factor 20 [K04358]
  FGF9 (130574968): fibroblast growth factor 9 [K04358]
  FGF22 (130580180): fibroblast growth factor 22 isoform X1 [K04358]
  FGF19 (130577559): fibroblast growth factor 19 [K22603]
  130581575: fibroblast growth factor 23-like [K22428]
  VEGFA (130588799): vascular endothelial growth factor A isoform X1 [K05448]
  VEGFD (130578777): vascular endothelial growth factor D [K05449]
  VEGFC (130585309): vascular endothelial growth factor C [K05449]
  NGF (130578868): beta-nerve growth factor [K02582]
  HGF (130579835): hepatocyte growth factor isoform X1 [K05460]
  MST1 (130574685): hepatocyte growth factor-like protein isoform X1 [K23441]
  GDNF (130572778): glial cell line-derived neurotrophic factor isoform X1 [K05452]
  EGFR (130573114): epidermal growth factor receptor isoform X1 [K04361; EC 2.7.10.1]
  ERBB2 (130585971): receptor tyrosine-protein kinase erbB-2 [K05083; EC 2.7.10.1]
  ERBB4 (130588881): receptor tyrosine-protein kinase erbB-4 [K05085; EC 2.7.10.1]
  PDGFRA (130573943): platelet-derived growth factor receptor alpha isoform X1 [K04363; EC 2.7.10.1]
  PDGFRB (130579332): platelet-derived growth factor receptor beta [K05089; EC 2.7.10.1]
  FGFR2 (130582452): fibroblast growth factor receptor 2 isoform X1 [K05093; EC 2.7.10.1]
  FGFR3 (130578156): fibroblast growth factor receptor 3 [K05094; EC 2.7.10.1]
  FGFR4 (130580785): fibroblast growth factor receptor 4 isoform X1 [K05095; EC 2.7.10.1]
  130575916: vascular endothelial growth factor receptor kdr-like [K05096; EC 2.7.10.1]
  FLT1 (130573887): vascular endothelial growth factor receptor 1 isoform X1 [K05096; EC 2.7.10.1]
  FLT4 (130579339): vascular endothelial growth factor receptor 3 [K05097; EC 2.7.10.1]
  KDR (130573949): vascular endothelial growth factor receptor 2 [K05098; EC 2.7.10.1]
  NTRK1 (130584674): high affinity nerve growth factor receptor [K03176; EC 2.7.10.1]
  NTRK2 (130575834): BDNF/NT-3 growth factors receptor isoform X1 [K04360; EC 2.7.10.1]
  NTRK3 (130573394): NT-3 growth factor receptor isoform X1 [K05101; EC 2.7.10.1]
  MET (130589230): hepatocyte growth factor receptor [K05099; EC 2.7.10.1]
  MST1R (130574682): macrophage-stimulating protein receptor [K05100; EC 2.7.10.1]
  RET (130573039): proto-oncogene tyrosine-protein kinase receptor Ret [K05126; EC 2.7.10.1]
  PLCD1 (130573173): 1-phosphatidylinositol 4,5-bisphosphate phosphodiesterase delta-1 isoform X1 [K05857; EC 3.1.4.11]
  PLCD4 (130574374): 1-phosphatidylinositol 4,5-bisphosphate phosphodiesterase delta-4 [K05857; EC 3.1.4.11]
  PLCD3 (130585228): 1-phosphatidylinositol 4,5-bisphosphate phosphodiesterase delta-3 [K05857; EC 3.1.4.11]
  PLCB2 (130583339): 1-phosphatidylinositol 4,5-bisphosphate phosphodiesterase beta-2 [K05858; EC 3.1.4.11]
  PLCB1 (130583448): 1-phosphatidylinositol 4,5-bisphosphate phosphodiesterase beta-1 isoform X1 [K05858; EC 3.1.4.11]
  PLCB4 (130583454): 1-phosphatidylinositol 4,5-bisphosphate phosphodiesterase beta-4 isoform X1 [K05858; EC 3.1.4.11]
  PLCG1 (130580710): 1-phosphatidylinositol 4,5-bisphosphate phosphodiesterase gamma-1 isoform X1 [K01116; EC 3.1.4.11]
  130584375: 1-phosphatidylinositol 4,5-bisphosphate phosphodiesterase gamma-1-like [K01116; EC 3.1.4.11]
  PLCG2 (130577280): 1-phosphatidylinositol 4,5-bisphosphate phosphodiesterase gamma-2 [K05859; EC 3.1.4.11]
  PLCE1 (130582568): 1-phosphatidylinositol 4,5-bisphosphate phosphodiesterase epsilon-1 [K05860; EC 3.1.4.11]
  PLCZ1 (130582851): 1-phosphatidylinositol 4,5-bisphosphate phosphodiesterase zeta-1 [K05861; EC 3.1.4.11]
  ITPR1 (130583956): inositol 1,4,5-trisphosphate receptor type 1 [K04958]
  ITPR2 (130576119): inositol 1,4,5-trisphosphate receptor type 2 isoform X1 [K04959]
  ITPR3 (130585047): inositol 1,4,5-trisphosphate receptor type 3 [K04960]
  130578393: ADP-ribosyl cyclase/cyclic ADP-ribose hydrolase 1-like [K01242; EC 3.2.2.6, 2.4.99.20]
  TPCN1 (130578250): two pore channel protein 1 [K16896]
  TPCN2 (130585864): two pore channel protein 2 [K14077]
  MCOLN2 (130578505): mucolipin-2 isoform X1 [K04993]
  MCOLN3 (130578483): mucolipin-3 isoform X1 [K04994]
  SPHK1 (130581083): sphingosine kinase 1 [K04718; EC 2.7.1.91]
  MCU (130582409): calcium uniporter protein, mitochondrial [K20858]
  VDAC1 (130576574): voltage-dependent anion-selective channel protein 1 [K05862]
  VDAC2 (130579233): voltage-dependent anion-selective channel protein 2 [K15040]
  VDAC3 (130584486): voltage-dependent anion-selective channel protein 3 isoform X1 [K15041]
  SLC25A4 (130575947): ADP/ATP translocase 1 [K05863]
  130577913: ADP/ATP translocase 3 [K05863]
  SLC25A5 (130573289): ADP/ATP translocase 2 [K05863]
  130584080: ADP/ATP translocase 3 [K05863]
  PPIF (130573049): peptidyl-prolyl cis-trans isomerase F, mitochondrial [K09565; EC 5.2.1.8]
  TNNC1 (130578588): troponin C, slow skeletal and cardiac muscles [K05865]
  TNNC2 (130573513): troponin C, skeletal muscle [K12042]
  CALM1 (130576160): calmodulin-1 [K02183]
  CALM2 (130576515): calmodulin-2 [K02183]
  CALML4 (130577132): calmodulin-like protein 4 [K02183]
  130588221: calmodulin, striated muscle-like [K02183]
  PHKG1 (130586018): phosphorylase b kinase gamma catalytic chain, skeletal muscle/heart isoform [K00871; EC 2.7.11.19]
  PHKA2 (130586087): phosphorylase b kinase regulatory subunit alpha, liver isoform [K07190]
  PHKA1 (130578730): phosphorylase b kinase regulatory subunit alpha, skeletal muscle isoform isoform X1 [K07190]
  PHKB (130579103): phosphorylase b kinase regulatory subunit beta isoform X1 [K07190]
  MYLK2 (130573439): myosin light chain kinase 2, skeletal/cardiac muscle [K00907; EC 2.7.11.18]
  MYLK3 (130579111): myosin light chain kinase 3 isoform X1 [K00907; EC 2.7.11.18]
  MYLK (130574992): myosin light chain kinase, smooth muscle [K00907; EC 2.7.11.18]
  CAMK1G (130586613): calcium/calmodulin-dependent protein kinase type 1G [K08794; EC 2.7.11.17]
  CAMK1 (130589138): calcium/calmodulin-dependent protein kinase type 1 [K08794; EC 2.7.11.17]
  CAMK1D (130573767): calcium/calmodulin-dependent protein kinase type 1D [K08794; EC 2.7.11.17]
  CAMK2D (130581408): calcium/calmodulin-dependent protein kinase type II subunit delta isoform X1 [K04515; EC 2.7.11.17]
  CAMK2A (130579349): calcium/calmodulin-dependent protein kinase type II subunit alpha [K04515; EC 2.7.11.17]
  CAMK2G (130579898): calcium/calmodulin-dependent protein kinase type II subunit gamma [K04515; EC 2.7.11.17]
  CAMK2B (130585268): calcium/calmodulin-dependent protein kinase type II subunit beta [K04515; EC 2.7.11.17]
  130580214: LOW QUALITY PROTEIN: calcium/calmodulin-dependent protein kinase type IV-like [K05869; EC 2.7.11.17]
  CAMK4 (130574336): calcium/calmodulin-dependent protein kinase type IV [K05869; EC 2.7.11.17]
  PPP3CC (130584538): serine/threonine-protein phosphatase 2B catalytic subunit gamma isoform [K04348; EC 3.1.3.16]
  PPP3CA (130584781): protein phosphatase 3 catalytic subunit alpha isoform X1 [K04348; EC 3.1.3.16]
  PPP3CB (130579901): serine/threonine-protein phosphatase 2B catalytic subunit beta isoform isoform X1 [K04348; EC 3.1.3.16]
  PPP3R1 (130583675): calcineurin subunit B type 1 isoform X1 [K06268]
  TFEB (130586837): transcription factor EB [K15590]
  NFATC1 (130580403): nuclear factor of activated T-cells, cytoplasmic 1 isoform X1 [K04446]
  NFATC2 (130581389): nuclear factor of activated T-cells, cytoplasmic 2 isoform X1 [K17332]
  NFATC3 (130572725): nuclear factor of activated T-cells, cytoplasmic 3 isoform X1 [K17333]
  NOS1 (130580139): nitric oxide synthase, brain [K13240; EC 1.14.13.39]
  NOS2 (130581382): nitric oxide synthase, inducible [K13241; EC 1.14.13.39]
  NOS3 (130574590): nitric oxide synthase, endothelial [K13242; EC 1.14.13.39]
  PDE1A (130572218): dual specificity calcium/calmodulin-dependent 3',5'-cyclic nucleotide phosphodiesterase 1A isoform X1 [K13755; EC 3.1.4.17]
  PDE1C (130579393): dual specificity calcium/calmodulin-dependent 3',5'-cyclic nucleotide phosphodiesterase 1C [K13755; EC 3.1.4.17]
  ITPKA (130573305): inositol-trisphosphate 3-kinase A isoform X1 [K00911; EC 2.7.1.127]
  ITPKB (130578654): inositol-trisphosphate 3-kinase B [K00911; EC 2.7.1.127]
  PRKCA (130575162): protein kinase C alpha type [K02677; EC 2.7.11.13]
  PRKCB (130576489): protein kinase C beta type isoform X1 [K19662; EC 2.7.11.13]
